Photosynthesis > photophosphorylation > photosystem II > assembly > regulatory protein (Psb28)
Digitaria exilis, MapMan bin assignment (PLAZA 5.0)

Identifier: 1.1.1.3.9
Parent bin: Photosynthesis > photophosphorylation > photosystem II > assembly

Genes assigned to this bin (2):
- Dexi5A01G0038210
- Dexi5B01G0038120
